D-mannose degradation

Organism: Zea mays Ki3
Source: MaizeGDB_E2P2_Ki3 E2P2 pathway table (computationally predicted pathway/genome database)

Identifier: MANNCAT-PWY
Pathway class: D-Mannose-Degradation
Linked pathways: β-D-fructofuranose 6-phosphate -> glycolysis II (from fructose 6-phosphate)
Evidence in the reference record: experimental

Summary (from the reference record of this pathway):
Note: The existence of this pathway has been computationally predicted in more than one plant species. The set of predicted target species can be identified by clicking on the computer icon in the upper right corner of the pathway page and reading the CURATOR11 references. Preliminary reviews by PMN curators, based on various criteria, indicate that the pathway might be relevant in the predicted target species. Nevertheless, experimental evidence to support the existence of this pathway in these species was not found through a literature scan. General Information: There is no convincing evidence for the occurence of free mannose in plants other than during the breakdown of reserve mannans of seeds and the storage mannans of certain vegetative organs. Release of free mannose from storage polymers requires the cooperative activity of α-glycosidases, β-mannanases and β-mannosidases (for review, see ). Nevertheless, D-mannose is a common constituent of carbohydrates and glycoproteins in the cell wall. Following a study of two hexokinases (HKs) in spinach (hexokinases I and II), which were shown to have very low apparent Km values for mannose and high mannokinase activity, it was postulated that those enzymes might contribute to an apparent lack of free mannose in green leaves. In general, mannose is transported into the cell and phosphorylated by HK with an efficiency comparable to glucose. However, the metabolism of α-D-mannose 6-phosphate by either hexose phosphate isomerase (as depicted in this pathway; EC 5.3.1.8) or hexose-6-phosphate dehydrogenase is inefficient (for review, see [PMID 7827498]).

Reaction steps:
1. an [HPr protein]-Nπ-phospho-L-histidine [in] + D-mannopyranose [out] => D-mannopyranose 6-phosphate [in] + an [HPr]-L-histidine [in] (EC 2.7.1.191; TRANS-RXN-165; location: inner membrane (sensu Gram-negative Bacteria))
   no enzyme is linked to this step in the database
2. D-mannopyranose 6-phosphate <=> β-D-fructofuranose 6-phosphate (EC 5.3.1.8; MANNPISOM-RXN)
   enzyme: mannose-6-phosphate isomerase, encoded by Zm00029ab129540, Zm00029ab173230, Zm00029ab238410, Zm00029ab350370

Genes (4): Zm00029ab129540, Zm00029ab173230, Zm00029ab238410, Zm00029ab350370
